Regulon: Phvul.009G065800 targets
Species: Phaseolus vulgaris
Database: PlantRegMap
Method: promoter scan with the factor's binding motif, no further support

Genes with the motif in their promoter (471):
Phvul.003G048800, Phvul.010G136200, Phvul.007G091800, Phvul.005G003800, Phvul.002G237700, Phvul.004G054300, Phvul.011G079600, Phvul.002G160300, Phvul.002G233000, Phvul.008G133400, Phvul.010G019700, Phvul.006G186900, Phvul.003G069000, Phvul.003G087300, Phvul.002G132400, Phvul.011G211800, Phvul.003G149300, Phvul.008G063600, Phvul.008G003700, Phvul.007G245600, Phvul.006G075800, Phvul.003G125400, Phvul.001G103500, Phvul.005G086600, Phvul.009G000700,
Phvul.006G061300, Phvul.007G159200, Phvul.009G159300, Phvul.009G259300, Phvul.006G013400, Phvul.002G097100, Phvul.011G148900, Phvul.003G257500, Phvul.007G250700, Phvul.001G016800, Phvul.006G219600, Phvul.008G143500, Phvul.006G190000, Phvul.008G147400, Phvul.006G149300, Phvul.001G132700, Phvul.011G189400, Phvul.007G146500, Phvul.006G172800, Phvul.003G088100, Phvul.008G176000, Phvul.001G265100, Phvul.008G032000, Phvul.009G260900, Phvul.007G217800,
Phvul.007G174500, Phvul.006G085600, Phvul.008G116000, Phvul.007G083100, Phvul.009G146400, Phvul.002G237600, Phvul.003G022900, Phvul.011G148600, Phvul.010G010200, Phvul.002G231400, Phvul.004G020400, Phvul.008G025000, Phvul.008G026300, Phvul.007G214200, Phvul.001G163000, Phvul.001G196400, Phvul.007G057900, Phvul.001G132500, Phvul.010G024500, Phvul.007G263200, Phvul.006G071300, Phvul.005G005500, Phvul.004G060100, Phvul.003G072200, Phvul.011G101000,
Phvul.004G062700, Phvul.003G183500, Phvul.005G014000, Phvul.001G240900, Phvul.002G159300, Phvul.004G024400, Phvul.002G031400, Phvul.005G035400, Phvul.004G136600, Phvul.011G040500, Phvul.008G063400, Phvul.002G097200, Phvul.008G210600, Phvul.004G009200, Phvul.011G070800, Phvul.006G094500, Phvul.002G216600, Phvul.009G106100, Phvul.004G148200, Phvul.004G125600, Phvul.007G215400, Phvul.009G097000, Phvul.002G316800, Phvul.006G136400, Phvul.006G216200,
Phvul.006G071000, Phvul.006G154700, Phvul.011G015100, Phvul.008G113700, Phvul.003G113400, Phvul.010G074700, Phvul.009G048900, Phvul.003G232700, Phvul.003G115800, Phvul.007G217600, Phvul.009G140000, Phvul.007G091700, Phvul.009G194800, Phvul.002G191500, Phvul.005G044600, Phvul.002G184400, Phvul.003G133500, Phvul.007G119200, Phvul.003G077200, Phvul.006G048300, Phvul.009G247600, Phvul.009G026300, Phvul.011G200700, Phvul.006G204900, Phvul.007G256000,
Phvul.004G134000, Phvul.006G090100, Phvul.009G009800, Phvul.006G114800, Phvul.003G020800, Phvul.005G112000, Phvul.003G219000, Phvul.003G095300, Phvul.005G085600, Phvul.011G047500, Phvul.004G018500, Phvul.007G064300, Phvul.005G145100, Phvul.006G119200, Phvul.L003600, Phvul.008G102100, Phvul.006G112600, Phvul.008G145300, Phvul.007G264200, Phvul.006G006000, Phvul.002G114500, Phvul.007G156800, Phvul.006G060600, Phvul.008G093800, Phvul.007G015100,
Phvul.007G035200, Phvul.008G228100, Phvul.003G233500, Phvul.009G021100, Phvul.002G168700, Phvul.010G090900, Phvul.006G078500, Phvul.005G054100, Phvul.011G190200, Phvul.010G120600, Phvul.007G148700, Phvul.003G207800, Phvul.002G200900, Phvul.007G249700, Phvul.006G068200, Phvul.002G333700, Phvul.007G007500, Phvul.004G026700, Phvul.010G053000, Phvul.011G169000, Phvul.003G148500, Phvul.009G190600, Phvul.002G221700, Phvul.009G031600, Phvul.005G086200,
Phvul.009G256800, Phvul.002G282000, Phvul.008G232800, Phvul.001G039800, Phvul.009G173400, Phvul.003G227300, Phvul.005G166200, Phvul.006G052100, Phvul.005G133200, Phvul.002G167000, Phvul.001G080400, Phvul.002G275400, Phvul.004G029300, Phvul.003G159000, Phvul.004G051200, Phvul.007G023200, Phvul.001G015500, Phvul.001G027400, Phvul.005G103900, Phvul.008G063500, Phvul.010G068600, Phvul.001G225300, Phvul.001G264900, Phvul.004G167800, Phvul.009G150400,
Phvul.005G080500, Phvul.008G004200, Phvul.009G061700, Phvul.001G115400, Phvul.002G269200, Phvul.001G009400, Phvul.010G081600, Phvul.004G024300, Phvul.008G131700, Phvul.004G015100, Phvul.003G001900, Phvul.008G129200, Phvul.011G163400, Phvul.003G279400, Phvul.005G079800, Phvul.003G157500, Phvul.001G043200, Phvul.002G253300, Phvul.004G177000, Phvul.009G018200, Phvul.003G293600, Phvul.005G007600, Phvul.002G290300, Phvul.001G041600, Phvul.006G037100,
Phvul.002G331300, Phvul.002G187700, Phvul.008G143100, Phvul.001G030200, Phvul.002G208600, Phvul.004G014500, Phvul.001G264600, Phvul.008G134700, Phvul.001G118300, Phvul.009G052900, Phvul.007G053800, Phvul.001G055500, Phvul.007G255600, Phvul.008G106000, Phvul.001G095100, Phvul.008G183600, Phvul.003G132600, Phvul.008G077100, Phvul.002G231700, Phvul.005G051400, Phvul.004G042500, Phvul.007G238500, Phvul.008G055900, Phvul.005G079900, Phvul.009G144700,
Phvul.001G238400, Phvul.011G103200, Phvul.002G048900, Phvul.011G106900, Phvul.008G051400, Phvul.006G049800, Phvul.001G238300, Phvul.001G038300, Phvul.003G083500, Phvul.007G241000, Phvul.003G012800, Phvul.003G263100, Phvul.010G142100, Phvul.011G087300, Phvul.007G054600, Phvul.004G046100, Phvul.008G265900, Phvul.007G239300, Phvul.003G211600, Phvul.007G221900, Phvul.009G081400, Phvul.011G161500, Phvul.009G100200, Phvul.002G169600, Phvul.003G047200,
Phvul.011G016400, Phvul.006G128700, Phvul.L001200, Phvul.007G207300, Phvul.008G169700, Phvul.005G054200, Phvul.001G048200, Phvul.003G160700, Phvul.002G231600, Phvul.005G107800, Phvul.008G088600, Phvul.003G121900, Phvul.011G040300, Phvul.007G235700, Phvul.001G134500, Phvul.003G043800, Phvul.007G176800, Phvul.002G257400, Phvul.008G290300, Phvul.004G043900, Phvul.001G113800, Phvul.009G088000, Phvul.001G104500, Phvul.007G177600, Phvul.011G131700,
Phvul.010G019200, Phvul.011G024200, Phvul.010G011300, Phvul.003G221500, Phvul.010G040700, Phvul.001G109700, Phvul.010G070400, Phvul.010G026600, Phvul.008G181100, Phvul.002G288300, Phvul.007G052400, Phvul.006G073700, Phvul.009G028600, Phvul.003G203400, Phvul.011G055100, Phvul.005G153500, Phvul.003G071800, Phvul.003G289000, Phvul.008G282500, Phvul.003G215600, Phvul.011G066100, Phvul.007G162500, Phvul.011G125300, Phvul.010G036500, Phvul.011G089400,
Phvul.007G278200, Phvul.001G133400, Phvul.008G063100, Phvul.005G036000, Phvul.002G271100, Phvul.007G056700, Phvul.009G105400, Phvul.005G079700, Phvul.007G014100, Phvul.006G051600, Phvul.009G094500, Phvul.002G258300, Phvul.002G005100, Phvul.003G107600, Phvul.001G178300, Phvul.001G253400, Phvul.001G044700, Phvul.008G026500, Phvul.005G097400, Phvul.002G096900, Phvul.007G111000, Phvul.003G167800, Phvul.008G159500, Phvul.008G270100, Phvul.007G115800,
Phvul.002G088500, Phvul.006G183600, Phvul.002G270200, Phvul.005G147100, Phvul.004G110600, Phvul.008G286700, Phvul.006G024500, Phvul.004G112800, Phvul.003G291200, Phvul.005G116100, Phvul.008G056400, Phvul.002G157500, Phvul.003G054800, Phvul.001G222600, Phvul.008G063200, Phvul.002G016000, Phvul.001G175700, Phvul.008G203900, Phvul.003G212100, Phvul.002G236900, Phvul.001G172300, Phvul.006G043900, Phvul.011G131000, Phvul.001G164100, Phvul.004G001400,
Phvul.008G021900, Phvul.009G082100, Phvul.008G288000, Phvul.008G035300, Phvul.011G171700, Phvul.007G091900, Phvul.005G000400, Phvul.002G231500, Phvul.001G045100, Phvul.003G118900, Phvul.008G018000, Phvul.001G108400, Phvul.008G117500, Phvul.001G055900, Phvul.007G238000, Phvul.007G103600, Phvul.008G131900, Phvul.002G214100, Phvul.003G285800, Phvul.002G020400, Phvul.005G067700, Phvul.003G095200, Phvul.002G119200, Phvul.001G029000, Phvul.010G077200,
Phvul.009G196500, Phvul.002G130400, Phvul.002G211300, Phvul.009G079200, Phvul.008G290200, Phvul.004G069900, Phvul.001G220300, Phvul.008G159900, Phvul.003G032200, Phvul.006G198000, Phvul.009G068100, Phvul.009G085800, Phvul.005G043500, Phvul.008G217700, Phvul.004G044100, Phvul.008G023200, Phvul.008G006800, Phvul.009G175400, Phvul.003G196300, Phvul.001G201900, Phvul.004G166100, Phvul.002G331800, Phvul.006G141300, Phvul.001G178200, Phvul.001G134300,
Phvul.008G149000, Phvul.006G155400, Phvul.001G059600, Phvul.007G131800, Phvul.007G149400, Phvul.005G023200, Phvul.011G011300, Phvul.004G041300, Phvul.006G028600, Phvul.004G049500, Phvul.010G014100, Phvul.007G065000, Phvul.002G212100, Phvul.006G219700, Phvul.004G061800, Phvul.005G171400, Phvul.001G120500, Phvul.011G127600, Phvul.001G022000, Phvul.008G152300, Phvul.011G016200, Phvul.008G123100, Phvul.005G126200, Phvul.003G289900, Phvul.007G224100,
Phvul.008G173200, Phvul.003G125100, Phvul.001G120800, Phvul.001G143800, Phvul.003G247000, Phvul.008G076900, Phvul.001G244900, Phvul.008G002400, Phvul.001G267800, Phvul.004G129200, Phvul.006G127200, Phvul.003G067600, Phvul.002G076800, Phvul.002G188000, Phvul.001G195000, Phvul.001G056800, Phvul.011G073700, Phvul.008G291700, Phvul.001G006300, Phvul.009G256000, Phvul.001G167600
